# Protein modification > phosphorylation > TKL protein kinase superfamily > G-Lectin protein kinase families

Organism: Pisum sativum
Source: MapMan bin assignment (PLAZA 5.0)

Protein modification > phosphorylation > TKL protein kinase superfamily > G-Lectin protein kinase families > protein kinase (SD-1) (24):
Psat0s2199g0040, Psat1g210000, Psat1g210040, Psat1g210480, Psat2g063760, Psat3g145720, Psat3g147280, Psat4g124160, Psat4g136080, Psat4g136280, Psat4g203360, Psat5g217320, Psat5g218960, Psat5g219000, Psat5g229760, Psat5g247880, Psat5g248360, Psat5g267120, Psat7g106960, Psat7g107040, Psat7g107160, Psat7g107200, Psat7g107240, Psat7g161200

Protein modification > phosphorylation > TKL protein kinase superfamily > G-Lectin protein kinase families > protein kinase (SD-2) (21):
- Psat0s789g0240
- Psat0ss3101g0040
- Psat1g026720
- Psat1g202360
- Psat3g144560
- Psat3g144640
- Psat4g041200
- Psat5g028840
- Psat5g040520
- Psat5g041320
- Psat5g041400
- Psat5g135200
- Psat5g153480
- Psat5g153560
- Psat5g153600
- Psat5g267480
- Psat5g267640
- Psat5g302280
- Psat6g029120
- Psat6g194960
- Psat7g202800

Identifier: 18.4.1.24
Parent bin: Protein modification > phosphorylation > TKL protein kinase superfamily
Child terms with annotated genes: Protein modification > phosphorylation > TKL protein kinase superfamily > G-Lectin protein kinase families > protein kinase (SD-1) (24); Protein modification > phosphorylation > TKL protein kinase superfamily > G-Lectin protein kinase families > protein kinase (SD-2) (21)
